Cholesterol biosynthesis I

Organism: Chondrus crispus
Source: Plant Reactome R-CCR-1119559; GO: obsolete cholesterol biosynthetic process via lathosterol (GO:0033490)

Inferred computationally, by protein orthology, from the curated rice pathway; names of forms and residue numbers follow that pathway's proteins.

Part of: Fatty acid and lipid metabolism

Steps in order:

(1) Farnesyl-diphosphate farnesyltransferase
Reaction: FAPP → PPi + PSQPP
Takes place in: cytosol
Enzyme or catalyst: CHC_T00001581001, obsolete farnesyl-diphosphate farnesyltransferase activity (EC 2.5.1.21)
Where:
  FAPP = 2-trans,6-trans-farnesyl diphosphate(3-)
  PSQPP = presqualene diphosphate
Leads to: step 2

(2) presqualene diphosphate+NAD(P)H->squalene+NAD(P)++diphosphate
Reaction: PSQPP + NAD(P)H → SQNE + NAD(P)+ + PPi
Takes place in: cytosol
Enzyme or catalyst: CHC_T00001581001, obsolete farnesyl-diphosphate farnesyltransferase activity (EC 2.5.1.21)
Where:
  NAD(P)H = any of NADH, NADPH
  SQNE = squalene
  NAD(P)+ = any of NAD+, NADP+

Members (1): CHC_T00001581001